Vesicle trafficking > Golgi-ER retrograde trafficking > Coat protein I (COPI) coatomer machinery > coat protein complex > cargo adaptor F-subcomplex
Coffea canephora, MapMan bin assignment (PLAZA 5.0)

Identifier: 22.2.1.1.4
Parent bin: Vesicle trafficking > Golgi-ER retrograde trafficking > Coat protein I (COPI) coatomer machinery > coat protein complex
Child terms with annotated genes: Vesicle trafficking > Golgi-ER retrograde trafficking > Coat protein I (COPI) coatomer machinery > coat protein complex > cargo adaptor F-subcomplex > subunit beta (1); Vesicle trafficking > Golgi-ER retrograde trafficking > Coat protein I (COPI) coatomer machinery > coat protein complex > cargo adaptor F-subcomplex > subunit gamma (1); Vesicle trafficking > Golgi-ER retrograde trafficking > Coat protein I (COPI) coatomer machinery > coat protein complex > cargo adaptor F-subcomplex > subunit delta (1); Vesicle trafficking > Golgi-ER retrograde trafficking > Coat protein I (COPI) coatomer machinery > coat protein complex > cargo adaptor F-subcomplex > subunit zeta (2)

Vesicle trafficking > Golgi-ER retrograde trafficking > Coat protein I (COPI) coatomer machinery > coat protein complex > cargo adaptor F-subcomplex > subunit beta (1):
- Cc06_g06520

Vesicle trafficking > Golgi-ER retrograde trafficking > Coat protein I (COPI) coatomer machinery > coat protein complex > cargo adaptor F-subcomplex > subunit gamma (1):
Cc02_g17650

Vesicle trafficking > Golgi-ER retrograde trafficking > Coat protein I (COPI) coatomer machinery > coat protein complex > cargo adaptor F-subcomplex > subunit delta (1):
Cc02_g23240

Vesicle trafficking > Golgi-ER retrograde trafficking > Coat protein I (COPI) coatomer machinery > coat protein complex > cargo adaptor F-subcomplex > subunit zeta (2):
Cc00_g27320, Cc04_g01720
